EMBL GEMs Prosthecomicrobium hirschii 16: Inorganic Ion Transport and Metabolism
Organism: Prosthecomicrobium hirschii 16
47 reactions and 30 genes.
The model file names no subsystems; reactions are grouped by the subsystem or pathway that their identifiers have in BiGG, VMH, KEGG or MetaCyc, so a group may be only a fragment of its pathway.

reaction | equation | compartment | EC | gene rule | PMID
CLt3_2pp: Chloride transport out via proton antiport (2:1) (periplasm) | H+ [cytosol] + 2 Chloride [periplasm] → 2 Chloride [cytosol] + H+ [periplasm] | several | - | - | -
CU1Opp: Cuprous Oxidase (Cu+1) | 4 Cu+ + 4 H+ + O2 → 4 Cu2+ + 2 H2O | periplasm | 1.16.3 | WP_054361269.1 or WP_054361549.1 | -
CU2tpp: Copper transport in via permease (no H+) | Cu2+ [periplasm] → Cu2+ [cytosol] | several | - | - | -
CU2abcpp: Copper (Cu+2) ABC transporter (periplasm) | ATP [cytosol] + Cu2+ [cytosol] + H2O [cytosol] → ADP [cytosol] + H+ [cytosol] + Phosphate [cytosol] + Cu2+ [periplasm] | several | 3.6.3.4 | WP_054359508.1 | -
FDMO: FMNH2-dependent monooxygenase | Reduced FMN + Isethionic acid + O2 → FMN + Glycolaldehyde + H+ + H2O + Sulfite | cytosol | 1.14.14.5 | WP_054358876.1 | -
FDMO2: FMNH2-dependent monooxygenase (methanesulfonate) | Reduced FMN + Methanesulfonate + O2 → Formaldehyde + FMN + H+ + H2O + Sulfite | cytosol | 1.14.14.5 | WP_054358876.1 | -
FDMO3: FMNH2-dependent monooxygenase (ethanesulfonate) | Ethanesulfonate + Reduced FMN + O2 → Acetaldehyde + FMN + H+ + H2O + Sulfite | cytosol | - | WP_054358876.1 | -
FDMO4: FMNH2-dependent monooxygenase (butanesulfonate) | Butanesulfonate + Reduced FMN + O2 → Butanal + FMN + H+ + H2O + Sulfite | cytosol | 1.14.14.5 | WP_054358876.1 | -
FDMO6: FMNH2-dependent monooxygenase (sulfoacetate) | Reduced FMN + O2 + Sulfoacetate → FMN + Glyoxylate + H+ + H2O + Sulfite | cytosol | - | WP_054358876.1 | -
FEENTERabcpp: Fe-enterobactin transport via ABC system (periplasm) | ATP [cytosol] + H2O [cytosol] + Fe-enterobactin [periplasm] → ADP [cytosol] + Fe-enterobactin [cytosol] + H+ [cytosol] + Phosphate [cytosol] | several | 3.6.3.34 | - | -
FEENTERR1: Fe-enterobactin reduction (Fe(III)-unloading) | FADH2 + 2 Fe-enterobactin → 2 Enterochelin + FAD + 2 Fe2+ + 2 H+ | cytosol | - | - | -
FE2t3pp: Iron (Fe+2) transport out via proton antiport (periplasm) | Fe2+ [cytosol] + H+ [periplasm] → H+ [cytosol] + Fe2+ [periplasm] | several | - | WP_054361018.1 | -
FE2abcpp: Iron (II) transport via ABC system (periplasm) | ATP [cytosol] + H2O [cytosol] + Fe2+ [periplasm] → ADP [cytosol] + Fe2+ [cytosol] + H+ [cytosol] + Phosphate [cytosol] | several | - | WP_054359853.1 | -
FEROpp: Ferroxidase | 4 Fe2+ + 4 H+ + O2 → 4 Fe3+ + 2 H2O | periplasm | 1.16.3.1 | WP_054361269.1 or WP_054361549.1 | -
FE3abcpp: Iron (III) transport via ABC system (periplasm to cytoplasm) | ATP [cytosol] + H2O [cytosol] + Fe3+ [periplasm] → ADP [cytosol] + Fe3+ [cytosol] + H+ [cytosol] + Phosphate [cytosol] | several | 3.6.3.30 | WP_054357968.1 and WP_054359432.1 and WP_083463383.1 | -
FEENTERtex: Enterochelin transport (secretion periplasm) | Enterochelin [periplasm] + H+ [periplasm] → H+ [cytosol] + Enterochelin [extracellular space] | several | - | WP_054361564.1 | -
HG2abcpp: Mercury (Hg+2) ABC transporter (periplasm) | ATP [cytosol] + H2O [cytosol] + Hg2+ [cytosol] → ADP [cytosol] + H+ [cytosol] + Phosphate [cytosol] + Hg2+ [periplasm] | several | - | WP_054359508.1 | -
HG2t3pp: Mercury (Hg+2) transport out via proton antiport (periplasm) | Hg2+ [cytosol] + H+ [periplasm] → H+ [cytosol] + Hg2+ [periplasm] | several | - | WP_054361018.1 | -
MG2tpp: Magnesium (+2) transport in via diffusion | Magnesium [periplasm] → Magnesium [cytosol] | several | - | WP_054361620.1 | -
MG2uabcpp: Magnesium (Mg+2) ABC transporter (ubtake, periplasm) | ATP [cytosol] + H2O [cytosol] + Magnesium [periplasm] → ADP [cytosol] + H+ [cytosol] + Magnesium [cytosol] + Phosphate [cytosol] | several | 3.6.3.2 | WP_054357608.1 or WP_083463315.1 | -
MN2t3pp: Manganese (Mn+2) transport out via proton antiport (periplasm) | Mn2+ [cytosol] + H+ [periplasm] → H+ [cytosol] + Mn2+ [periplasm] | several | - | WP_054361018.1 | -
MOBDabcpp: Molybdate transport via ABC system (periplasm) | ATP [cytosol] + H2O [cytosol] + Molybdate [periplasm] → ADP [cytosol] + H+ [cytosol] + Molybdate [cytosol] + Phosphate [cytosol] | several | 3.6.3.29 | (WP_054360024.1 and WP_054360025.1 and WP_054360026.1) or (WP_054361175.1 and WP_054361176.1 and WP_054361177.1 and WP_083463913.1) | -
NAt3pp: Sodium transport out via proton antiport (cytoplasm to periplasm) | Sodium [cytosol] + H+ [periplasm] → H+ [cytosol] + Sodium [periplasm] | several | - | WP_054360472.1 or WP_083463359.1 | -
NH4tpp: Ammonia reversible transport (periplasm) | Ammonium [periplasm] ⇌ Ammonium [cytosol] | several | - | WP_054362042.1 (can also be spontaneous) | -
O2tpp: O2 transport via diffusion (periplasm) | O2 [periplasm] ⇌ O2 [cytosol] | several | - | none (spontaneous) | -
PIt2rpp: Phosphate reversible transport via symport (periplasm) | H+ [periplasm] + Phosphate [periplasm] ⇌ H+ [cytosol] + Phosphate [cytosol] | several | - | WP_054358905.1 | -
SALCHS4FEabcpp: Salmochelin S4 Fe III transport via ABC system periplasm | ATP [cytosol] + H2O [cytosol] + Salmochelin-S4-Fe-III [periplasm] → ADP [cytosol] + H+ [cytosol] + Phosphate [cytosol] + Salmochelin-S4-Fe-III [cytosol] | several | - | - | -
SALCHS4FER2: Salmochelin S4 Fe III reduction Fe III unloading | Reduced FMN + 2 Salmochelin-S4-Fe-III → 2 Fe2+ + FMN + 2 H+ + 2 Salmochelin-S4 | cytosol | - | - | -
SALCHS4tex: Salmochelin S4 transport secretion periplasm | H+ [periplasm] + Salmochelin-S4 [periplasm] → H+ [cytosol] + Salmochelin-S4 [extracellular space] | several | - | - | -
SO4t2pp: Sulfate transport in via proton symport (periplasm to cytoplasm) | H+ [periplasm] + Sulfate [periplasm] → H+ [cytosol] + Sulfate [cytosol] | several | - | WP_054357491.1 | -
SULabcpp: Sulfate transport via ABC system (periplasm) | ATP [cytosol] + H2O [cytosol] + Sulfate [periplasm] → ADP [cytosol] + H+ [cytosol] + Phosphate [cytosol] + Sulfate [cytosol] | several | 3.6.3.25 | (WP_054360024.1 and WP_054360025.1 and WP_054360026.1) or (WP_054361175.1 and WP_054361176.1 and WP_054361177.1 and WP_083463913.1) | -
TSULabcpp: Thiosulfate transport via ABC system (periplasm) | ATP [cytosol] + H2O [cytosol] + Thiosulfate [periplasm] → ADP [cytosol] + H+ [cytosol] + Phosphate [cytosol] + Thiosulfate [cytosol] | several | 3.6.3.25 | WP_054361175.1 and WP_054361176.1 and WP_054361177.1 and WP_083463913.1 | -
CD2abcpp: Cadmium (Cd+2) ABC transporter (periplasm) | ATP [cytosol] + Cadmium [cytosol] + H2O [cytosol] → ADP [cytosol] + H+ [cytosol] + Phosphate [cytosol] + Cadmium [periplasm] | several | 3.6.3.46 | WP_054359508.1 | -
CD2tpp: Cadmium (+2) transport in via permease (no H+) | Cadmium [periplasm] → Cadmium [cytosol] | several | - | - | -
CD2t3pp: Cadmium (Cd+2) transport out via proton antiport (periplasm) | Cadmium [cytosol] + H+ [periplasm] → H+ [cytosol] + Cadmium [periplasm] | several | - | WP_054361018.1 | -
COBALT2abcpp: Cobalt (Co+2) ABC transporter (periplasm) | ATP [cytosol] + Co2+ [cytosol] + H2O [cytosol] → ADP [cytosol] + H+ [cytosol] + Phosphate [cytosol] + Co2+ [periplasm] | several | - | WP_054359508.1 | -
COBALT2tpp: Cobalt transport in via permease (no H+) | Co2+ [periplasm] → Co2+ [cytosol] | several | - | WP_054361620.1 | -
COBALT2t3pp: Cobalt (Co+2) transport out via proton antiport (periplasm) | Co2+ [cytosol] + H+ [periplasm] → H+ [cytosol] + Co2+ [periplasm] | several | - | WP_054361018.1 | -
Kt2pp: Potassium transport in via proton symport (periplasm) | H+ [periplasm] + Potassium [periplasm] → H+ [cytosol] + Potassium [cytosol] | several | - | WP_083463433.1 | -
Kt3pp: Potassium transport out via proton antiport (periplasm) | Potassium [cytosol] + H+ [periplasm] → H+ [cytosol] + Potassium [periplasm] | several | - | WP_054357609.1 or WP_054360408.1 or WP_054361505.1 or WP_083463359.1 | -
NI2abcpp: Nickle (Ni+2) ABC transporter (periplasm) | ATP [cytosol] + H2O [cytosol] + Nickel [cytosol] → ADP [cytosol] + H+ [cytosol] + Phosphate [cytosol] + Nickel [periplasm] | several | 3.6.3.24 | WP_054359508.1 | -
NI2tpp: Nickel (+2) transport in via permease (no H+) | Nickel [periplasm] → Nickel [cytosol] | several | - | WP_054361620.1 | -
NI2t3pp: Nickle (Ni+2) transport out via proton antiport (periplasm) | Nickel [cytosol] + H+ [periplasm] → H+ [cytosol] + Nickel [periplasm] | several | - | WP_054361018.1 | -
NI2uabcpp: Nickel transport via ABC system (uptake, periplasm) | ATP [cytosol] + H2O [cytosol] + Nickel [periplasm] → ADP [cytosol] + H+ [cytosol] + Nickel [cytosol] + Phosphate [cytosol] | several | 3.6.3.24 | WP_083463315.1 | -
ZN2abcpp: Zinc (Zn+2) ABC transporter, efflux (periplasm) | ATP [cytosol] + H2O [cytosol] + Zinc [cytosol] → ADP [cytosol] + H+ [cytosol] + Phosphate [cytosol] + Zinc [periplasm] | several | 3.6.3.5 | WP_054359508.1 or WP_054362039.1 | -
ZNabcpp: Zinc (Zn+2) transport via ABC system (periplasm) | ATP [cytosol] + H2O [cytosol] + Zinc [periplasm] → ADP [cytosol] + H+ [cytosol] + Phosphate [cytosol] + Zinc [cytosol] | several | 3.6.3.5 | - | -
ZN2t3pp: Zinc (Zn+2) transport out via proton antiport (periplasm) | Zinc [cytosol] + H+ [periplasm] → H+ [cytosol] + Zinc [periplasm] | several | - | WP_054361018.1 | -

Genes: WP_054359508.1, WP_054361018.1, WP_054361620.1, WP_054361269.1, WP_054361549.1, WP_054358876.1, WP_054359853.1, WP_054357968.1, WP_054359432.1, WP_083463383.1, WP_054361564.1, WP_083463433.1, WP_054357609.1, WP_054360408.1, WP_054361505.1, WP_083463359.1, WP_054357608.1, WP_083463315.1, WP_054360024.1, WP_054360025.1, WP_054360026.1, WP_054361175.1, WP_054361176.1, WP_054361177.1, WP_083463913.1, WP_054360472.1, WP_054362042.1, WP_054358905.1, WP_054357491.1, WP_054362039.1